Protein modification > lipidation > glycophosphatidylinositol (GPI) anchor addition > GPI pre-assembly > phosphodiesterase (PIG-O)
Anthoceros agrestis, MapMan bin assignment (PLAZA 5.0)

Identifier: 18.3.4.1.8
Parent bin: Protein modification > lipidation > glycophosphatidylinositol (GPI) anchor addition > GPI pre-assembly

Genes assigned to this bin (1):
- AagrBONN_evm.TU.Sc2ySwM_344.4351
